Organism: Populus trichocarpa
Source: PlantGSEA

Genes (2):
- Potri.002G104000
- Potri.008G118900

Set: KEGG_GLUCOSE-6-PHOSPHATE_ISOMERASE
glucose-6-phosphate isomerase
